Organism: Pyrococcus yayanosii CH1. Proteins placed by automatic annotation (unreviewed entries).

Other members. Genes: glyA (PYCH_02270, F8AG90)

Pathway: glycine biosynthesis (amino-acid biosynthesis) in Pyrococcus yayanosii CH1.
